Organism: Musa acuminata
Source: MapMan bin assignment (PLAZA 5.0)

Genes assigned to this bin (4):
Ma01_g23230 Ma04_g24910 Ma05_g09270 Ma06_g35440

MapMan bin: Protein biosynthesis > ribosome biogenesis > large ribosomal subunit (LSU) > LSU proteome > component RPL28
Identifier: 17.1.2.1.29
Parent bin: Protein biosynthesis > ribosome biogenesis > large ribosomal subunit (LSU) > LSU proteome
